Pathway: Arginine biosynthesis - Orcinus orca (killer whale)
KEGG pathway oor00220
Organism: Orcinus orca (killer whale) (Eukaryotes > Animals > Mammals > Artiodactyla)
The steps and any description are KEGG's general ones. This genome's genes are matched to them by orthology.
Class: Metabolism > Amino acid metabolism

Urea cycle (module M00029, complete in this genome)
1. Ammonia => Carbamoyl phosphate. 2 ATP + Ammonia + CO2 + H2O <=> 2 ADP + Orthophosphate + Carbamoyl phosphate (R00149, EC 6.3.4.16). Catalysed by carbamoyl-phosphate synthase (ammonia): CPS1 (101279675).
2. Carbamoyl phosphate + L-Ornithine => L-Citrulline. Carbamoyl phosphate + L-Ornithine <=> Orthophosphate + L-Citrulline (R01398, EC 2.1.3.3). Catalysed by ornithine carbamoyltransferase: OTC (101281693).
3. L-Citrulline + L-Aspartate => N-(L-Arginino)succinate. ATP + L-Citrulline + L-Aspartate <=> AMP + Diphosphate + N-(L-Arginino)succinate (R01954, EC 6.3.4.5). Catalysed by argininosuccinate synthase: ASS1 (101282312).
4. N-(L-Arginino)succinate => L-Arginine + Fumarate. N-(L-Arginino)succinate <=> Fumarate + L-Arginine (R01086, EC 4.3.2.1). Catalysed by argininosuccinate lyase: ASL (101271840).
5. L-Arginine => L-Ornithine + Urea. L-Arginine + H2O <=> L-Ornithine + Urea (R00551, EC 3.5.3.1). Catalysed by arginase: ARG2 (101282514), ARG1 (101287343).

Ornithine-ammonia cycle (module M00978, partly present)
1. Ammonia => L-Glutamine. ATP + L-Glutamate + Ammonia <=> ADP + Orthophosphate + L-Glutamine (R00253, EC 6.3.1.2). Catalysed by glutamine synthetase: GLUL (101288727).
2. L-Glutamine => Carbamoyl phosphate. 2 ATP + L-Glutamine + HCO3- + H2O <=> 2 ADP + Orthophosphate + L-Glutamate + Carbamoyl phosphate (R00575, EC 6.3.5.5). Catalysed by carbamoyl-phosphate synthase / aspartate carbamoyltransferase / dihydroorotase: CAD (101271999).
3. Carbamoyl phosphate => L-Citrulline. Reaction R01398 (OTC), as in step 2 of module M00029.
4. L-Citrulline => N-(L-Arginino)succinate. Reaction R01954 (ASS1), as in step 3 of module M00029.
5. N-(L-Arginino)succinate => L-Arginine. Reaction R01086 (ASL), as in step 4 of module M00029.
6. L-Arginine => CO2 + Ammonia. Reaction R13308. No gene is listed for this step.

Further reactions
* L-Glutamate => N-Acetyl-L-glutamate. Acetyl-CoA + L-Glutamate <=> CoA + N-Acetyl-L-glutamate (R00259, EC 2.3.1.1). Catalysed by N-acetylglutamate synthase: NAGS (101281958).
* N-Acetylornithine => L-Ornithine. N-Acetylornithine + H2O <=> Acetate + L-Ornithine (R00669, EC 3.5.1.14). Catalysed by aminoacylase: ACY1 (101286870).
* L-Glutamate <=> Ammonia. L-Glutamate + NAD+ + H2O <=> 2-Oxoglutarate + Ammonia + NADH + H+ (R00243, EC 1.4.1.3). Catalysed by glutamate dehydrogenase (NAD(P)+): GLUD1 (101282232).
* L-Glutamate <=> Ammonia. L-Glutamate + NADP+ + H2O <=> 2-Oxoglutarate + Ammonia + NADPH + H+ (R00248, EC 1.4.1.3). Catalysed by glutamate dehydrogenase (NAD(P)+): GLUD1.
* L-Arginine <=> L-Citrulline. 2 L-Arginine + 4 Oxygen + 3 NADPH + 3 H+ <=> 2 Nitric oxide + 2 L-Citrulline + 3 NADP+ + 4 H2O (R00557, EC 1.14.13.39). Catalysed by nitric-oxide synthase, brain: NOS1 (101273057); nitric-oxide synthase, inducible: NOS2 (101280638); nitric-oxide synthase, endothelial: NOS3 (101280520).
* L-Glutamine => Ammonia. L-Glutamine + H2O <=> L-Glutamate + Ammonia (R00256, EC 3.5.1.2, 6.3.5.5). Catalysed by glutaminase: GLS (101272028), GLS2 (101280405); carbamoyl-phosphate synthase / aspartate carbamoyltransferase / dihydroorotase: CAD.
* 2-Oxoglutarate => L-Glutamate. L-Alanine + 2-Oxoglutarate <=> Pyruvate + L-Glutamate (R00258, EC 2.6.1.2). Catalysed by alanine transaminase: GPT (101275979), GPT2 (101287779).
* 2-Oxoglutarate => L-Glutamate. L-Aspartate + 2-Oxoglutarate <=> Oxaloacetate + L-Glutamate (R00355, EC 2.6.1.1). Catalysed by aspartate aminotransferase, cytoplasmic: GOT1L1 (101276910), GOT1 (101277576); aspartate aminotransferase, mitochondrial: GOT2 (101287780).

Compounds on the reference map, across all species
CO2; Ammonia; L-Glutamate; 2-Oxoglutarate; L-Aspartate; L-Arginine; L-Glutamine; L-Ornithine; Urea; Fumarate; Carbamoyl phosphate; HCO3-; L-Citrulline; N-Acetylornithine; N-Acetyl-L-glutamate; Urea-1-carboxylate; N-Acetyl-L-glutamate 5-semialdehyde; N-(L-Arginino)succinate; N-Acetyl-L-glutamate 5-phosphate; N-Acetyl-L-citrulline; LysW-L-glutamate; LysW-L-glutamyl 5-phosphate; LysW-L-glutamate 5-semialdehyde; LysW-L-ornithine

Modules complete in this genome
* Urea cycle (M00029)
* Arginine biosynthesis, ornithine => arginine (M00844)

Related pathways
* Citrate cycle (TCA cycle); Pyrimidine metabolism; Alanine, aspartate and glutamate metabolism; Arginine and proline metabolism; D-Amino acid metabolism; Nitrogen metabolism
